L-cysteine biosynthesis in Sulfurospirillum halorespirans DSM 13726

Class: Amino-acid biosynthesis. Proteins placed by automatic annotation (unreviewed entries).

Sub-pathway: L-cysteine from L-serine
Step 2 of 2: cysteine synthase (EC 2.5.1.47). Genes: SHALO_1686 (A0A1D7TKD7)
  O-acetyl-L-serine + hydrogen sulfide = L-cysteine + acetate [RHEA:14829]
